# Protein modification > phosphorylation > bifunctional cGMP-dependent protein kinase and phosphatase (PKG)

Organism: Lotus japonicus
Source: MapMan bin assignment (PLAZA 5.0)

Genes assigned to this bin (1):
- Lj2g0022100

Identifier: 18.4.23
Parent bin: Protein modification > phosphorylation
